Nucleotides and nucleic acids in Caldibacillus debilis DSM 16016
Subsystem of EMBL GEMs Caldibacillus debilis DSM 16016, a genome-scale metabolic model of Caldibacillus debilis DSM 16016. It holds 11 reactions and 4 genes.
The model file names no subsystems; reactions are grouped by the subsystem or pathway that their identifiers have in BiGG, VMH, KEGG or MetaCyc, so a group may be only a fragment of its pathway.

1. 3  nucleotidase  3  AMP (3NUCLE1), EC 3.1.3.6
   H2O + 3'-AMP -> Adenosine + Phosphate  (cytosol)
   Genes: WP_020156791.1

2. 3  nucleotidase  3  UMP (3NUCLE2), EC 3.1.3.6
   H2O + 3'-UMP -> Phosphate + Uridine  (cytosol)
   Genes: WP_020156791.1

3. 3  nucleotidase  3  cMP (3NUCLE3), EC 3.1.3.6
   H2O + 3'-cmp -> Cytidine + Phosphate  (cytosol)
   Genes: WP_020156791.1

4. 3  nucleotidase  guanosine 3  phosphate (3NUCLE4), EC 3.1.3.6
   H2O + 3'-GMP -> Guanosine + Phosphate  (cytosol)
   Genes: WP_020156791.1

5. Deoxycytidine kinase (ADADir), EC 2.7.1.145, 2.7.1.213, 2.7.1.74
   ATP + Deoxycytidine -> ADP + DCMP + H+  (cytosol)
   Genes: WP_020154659.1

6. Deoxyinosine kinase (DINSK)
   ATP + Deoxyinosine -> ADP + DIMP  (cytosol)
   Genes: WP_020154658.1

7. NAD kinase  GTP (NADK1), EC 2.7.1.23
   GTP + NAD+ -> GDP + H+ + NADP+  (cytosol)
   Genes: WP_020154830.1

8. NAD kinase  dATP (NADK2), EC 2.7.1.23
   DATP + NAD+ -> DADP + H+ + NADP+  (cytosol)
   Genes: WP_020154830.1

9. NAD kinase  dGTP (NADK3), EC 2.7.1.23
   DGTP + NAD+ -> DGDP + H+ + NADP+  (cytosol)
   Genes: WP_020154830.1

10. NAD kinase  dCTP (NADK4), EC 2.7.1.23
   DCTP + NAD+ -> DCDP + H+ + NADP+  (cytosol)
   Genes: WP_020154830.1

11. NAD kinase  dTTP (NADK5), EC 2.7.1.23
   DTTP + NAD+ -> DTDP + H+ + NADP+  (cytosol)
   Genes: WP_020154830.1